Organism: Homo sapiens

Components:
1. PPP2R5B (Serine/threonine-protein phosphatase 2A 56 kDa regulatory subunit beta isoform, UniProt Q15173)
2. KNDC1 (Kinase non-catalytic C-lobe domain-containing protein 1, UniProt Q76NI1)
3. FAM43A (Protein FAM43A, UniProt Q8N2R8)

hu.MAP: huMAP3_10721.1
Evidence: machine learning method evidence used in automatic assertion (ECO:0008004)

Complex: Predicted complex FAM43A-KNDC1-PPP2R5B
Complex Portal accession: CPX-20362